A KEGG organism pathway
Organism: Malaciobacter halophilus (Prokaryotes > Bacteria > Campylobacterota > Malaciobacter)
Genes are placed on KEGG's reference pathway by orthology. The organism may not use every step.

Reactions:
  D-Ornithine <=> 5-Amino-2-oxopentanoic acid. D-Ornithine + 2-Oxo acid <=> 5-Amino-2-oxopentanoic acid + D-Amino acid (R02459, EC 2.6.1.21). Catalysed by D-alanine transaminase: AHALO_1539.
  D-Arginine <=> 5-Guanidino-2-oxopentanoate. D-Arginine + 2-Oxo acid <=> 5-Guanidino-2-oxopentanoate + D-Amino acid (R02924, EC 2.6.1.21). Catalysed by D-alanine transaminase: AHALO_1539.
  L-Alanine <=> D-Alanine (R00401, EC 5.1.1.1). Catalysed by alanine racemase: alr (AHALO_0899).
  D-Alanine <=> Pyruvate. D-Alanine + 2-Oxoglutarate <=> Pyruvate + D-Glutamate (R01148, EC 2.6.1.21). Catalysed by D-alanine transaminase: AHALO_1539.
  D-Alanine => D-Alanyl-D-alanine. ATP + 2 D-Alanine <=> ADP + Orthophosphate + D-Alanyl-D-alanine (R01150, EC 6.3.2.4). Catalysed by D-alanine-D-alanine ligase: ddlA (AHALO_0853).
  D-Alanine <=> Pyruvate. D-Amino acid + Pyruvate <=> 2-Oxo acid + D-Alanine (R01344, EC 2.6.1.21). Catalysed by D-alanine transaminase: AHALO_1539.
  L-Aspartate <=> D-Aspartate (R00491, EC 5.1.1.13). Catalysed by aspartate racemase: AHALO_1216.
  D-Glutamine => D-Glutamate. D-Glutamine + H2O <=> D-Glutamate + Ammonia (R01579, EC 3.5.1.2). Catalysed by glutaminase: glsA (AHALO_2713); phosphoribosylformylglycinamidine synthase subunit PurQ / glutaminase: purQ (AHALO_0252).
  D-Glutamate => UDP-N-acetylmuramoyl-L-alanyl-D-glutamate. ATP + UDP-N-acetylmuramoyl-L-alanine + D-Glutamate <=> ADP + Orthophosphate + UDP-N-acetylmuramoyl-L-alanyl-D-glutamate (R02783, EC 6.3.2.9). Catalysed by UDP-N-acetylmuramoylalanine--D-glutamate ligase: murD (AHALO_2228).
  L-Glutamate <=> D-Glutamate (R00260, EC 5.1.1.3). Catalysed by glutamate racemase: murI (AHALO_2335).
  D-Phenylalanine => Phenylpyruvate. D-Phenylalanine + H2O + Quinone <=> Phenylpyruvate + Ammonia + Hydroquinone (R01374, EC 1.4.5.1). Catalysed by D-amino-acid dehydrogenase: AHALO_0862.
  D-Phenylalanine <=> Phenylpyruvate. D-Phenylalanine + 2-Oxoglutarate <=> Phenylpyruvate + D-Glutamate (R01582, EC 2.6.1.21). Catalysed by D-alanine transaminase: AHALO_1539.
  LL-2,6-Diaminoheptanedioate <=> meso-2,6-Diaminoheptanedioate (R02735, EC 5.1.1.7). Catalysed by diaminopimelate epimerase: dapF (AHALO_0137).
  meso-2,6-Diaminoheptanedioate => L-Lysine. meso-2,6-Diaminoheptanedioate <=> L-Lysine + CO2 (R00451, EC 4.1.1.20). Catalysed by diaminopimelate decarboxylase: lysA (AHALO_0264).
  D-Lysine => 6-Amino-2-oxohexanoate. D-Lysine + 2-Oxo acid <=> 6-Amino-2-oxohexanoate + D-Amino acid (R02851, EC 2.6.1.21). Catalysed by D-alanine transaminase: AHALO_1539.

Compounds on the reference map, across all species:
Pyruvate; L-Glutamate; 2-Oxoglutarate; Oxaloacetate; Glycine; L-Alanine; L-Lysine; L-Aspartate; L-Arginine; L-Glutamine; L-Serine; L-Methionine; L-Ornithine; L-Phenylalanine; Acetaldehyde; L-Cysteine; D-Alanine; Putrescine; L-Histidine; L-Proline; Phenylpyruvate; L-Threonine; D-Glutamate; D-Aspartate; 5-Aminopentanoate; 2,5-Dioxopentanoate; D-Ornithine; N-Acetyl-L-glutamate; LL-2,6-Diaminoheptanedioate; meso-2,6-Diaminoheptanedioate; UDP-N-acetylmuramoyl-L-alanyl-D-glutamate; D-Lysine; D-Serine; D-Proline; D-Arginine; D-Cysteine; D-Glutamine; D-Threonine; D-Methionine; D-Alanyl-D-alanine; 5-Amino-2-oxopentanoic acid; Hydroxyproline; 4-Methylthio-2-oxobutanoic acid; Bacitracin; Cadaverine; D-Lombricine; 5-Oxo-D-proline; D-Phenylalanine; N-Phospho-D-lombricine; 6-Amino-2-oxohexanoate; 2-Amino-4-oxopentanoic acid; cis-4-Hydroxy-D-proline; 1-Pyrroline-2-carboxylate; 5-Guanidino-2-oxopentanoate; 5-D-Glutamyl-D-glutamyl-peptide; (2R,4S)-2,4-Diaminopentanoate; O-D-Alanyl-poly(ribitol phosphate); 1-Pyrroline-4-hydroxy-2-carboxylate; D-Alanyl-alanyl-poly(glycerolphosphate); (2R,5S)-2,5-Diaminohexanoate; N-Acetyl-D-phenylalanine; 2-Amino-5-oxohexanoate; Linatine; 2-Oxo-4-hydroxy-5-aminovalerate; Pyrrole-2-carboxylate; D-Histidine; Staphylopine; (2S)-2-Amino-4-{[(1R)-1-carboxy-2-(1H-imidazol-4-yl)ethyl]amino}butanoate; N-Acetyl-D-glutamate

Name of this pathway: D-Amino acid metabolism - Malaciobacter halophilus
KEGG pathway ahs00470
Class: Metabolism > Metabolism of other amino acids

Related pathways:
  Glycolysis / Gluconeogenesis; Citrate cycle (TCA cycle); Alanine, aspartate and glutamate metabolism; Glycine, serine and threonine metabolism; Cysteine and methionine metabolism; Lysine biosynthesis; Lysine degradation; Arginine and proline metabolism; Histidine metabolism; Phenylalanine metabolism; Peptidoglycan biosynthesis; Pyruvate metabolism
